D-alanine biosynthesis in Acetobacter vaccinii

Class: Amino-acid biosynthesis. Proteins placed by automatic annotation (unreviewed entries).

Sub-pathway: D-alanine from L-alanine
Step 1 of 1: alanine racemase (EC 5.1.1.1). Genes: alr (FLP30_05855, A0A5C1YR93)
  L-alanine = D-alanine [RHEA:20249]
